Streptomyces fulvissimus DF
===========================

Carbohydrate-active enzymes of this genome, by CAZy family (locus or protein name [GenBank protein]).
Taxonomy ID: 68202
Lineage: cellular organisms; Bacteria; Bacillati; Actinomycetota; Actinomycetes; Kitasatosporales; Streptomycetaceae; Streptomyces
Glycoside Hydrolases (GH) in 94 proteins; GlycosylTransferases (GT) in 51 proteins; Polysaccharide Lyases (PL) in 4 proteins; Carbohydrate Esterases (CE) in 8 proteins; Auxiliary Activitys (AA) in 6 proteins; Carbohydrate-Binding Modules (CBM) in 48 proteins

GH1 (6): IFE09_32125 [QQZ57699.1]; IFE09_19790 [QQZ55592.1]; IFE09_25930 [QQZ56668.1]; IFE09_23665 [QQZ56267.1]; IFE09_28920 [QQZ57174.1]; IFE09_12005 [QQZ54266.1]
GH2 (1): IFE09_02100 [QQZ52666.1]
GH3 (4): IFE09_11725 [QQZ54217.1]; IFE09_20265 [QQZ58292.1]; IFE09_24390 [QQZ56403.1]; IFE09_09610 [QQZ53855.1]
GH4 (2): IFE09_30895 [QQZ57494.1]; IFE09_11005 [QQZ54089.1]
GH5 (2): IFE09_24595 [QQZ56438.1]; IFE09_25175 [QQZ56541.1]
GH6 (3): IFE09_12205 [QQZ54300.1]; IFE09_23565 [QQZ56250.1]; IFE09_25145 [QQZ56536.1]
GH6+CBM3 (1): IFE09_33380 [QQZ57875.1]
GH13 (5): IFE09_25265 [QQZ56559.1]; IFE09_00225 [QQZ52469.1]; IFE09_00215 [QQZ52467.1]; IFE09_28950 (TreY) [QQZ57178.1]; IFE09_25260 (TreS) [QQZ56558.1]
GH13+CBM20 (1): IFE09_08710 [QQZ53707.1]
GH13+CBM41+CBM41+CBM48+GH13 (1): IFE09_08705 (PulA) [QQZ53706.1]
GH15 (3): IFE09_03435 [QQZ52847.1]; IFE09_06805 [QQZ53390.1]; IFE09_06455 [QQZ58094.1]
GH16 (2): IFE09_02680 [QQZ52736.1]; IFE09_11845 [QQZ54239.1]
GH18 (3): IFE09_01380 [QQZ52576.1]; IFE09_23510 [QQZ56241.1]; IFE09_04505 [QQZ53023.1]
GH18+CBM5 (1): IFE09_04590 [QQZ53037.1]
GH19 (1): IFE09_00430 [QQZ58031.1]
GH20 (4): IFE09_29470 [QQZ57267.1]; IFE09_12805 [QQZ54402.1]; IFE09_22440 [QQZ56058.1]; IFE09_01370 [QQZ52574.1]
GH23 (1): IFE09_18850 [QQZ55432.1]
GH29 (1): IFE09_28925 (fragment) [QQZ57175.1]
GH31+CBM51 (1): IFE09_05660 [QQZ53203.1]
GH33 (1): IFE09_22585 [QQZ58330.1]
GH38 (1): IFE09_29210 [QQZ57224.1]
GH43 (1): IFE09_14700 [QQZ54725.1]
GH46 (1): IFE09_29540 [QQZ57281.1]
GH55 (1): IFE09_23790 [QQZ56291.1]
GH64 (1): IFE09_00465 [QQZ52490.1]
GH75 (1): IFE09_29860 [QQZ57333.1]
GH76 (1): IFE09_11610 [QQZ58152.1]
GH77 (1): IFE09_10960 (MalQ) [QQZ54080.1]
GH81 (1): IFE09_19810 [QQZ58284.1]
GH84+CBM32 (1): IFE09_10970 [QQZ54082.1]
GH87 (1): IFE09_19785 [QQZ55591.1]
GH87+CBM32 (1): IFE09_30280 [QQZ58421.1]
GH92 (1): IFE09_11900 [QQZ54249.1]
GH99+CBM6 (1): IFE09_09670 [QQZ53865.1]
GH101+CBM51 (1): IFE09_26090 [QQZ56697.1]
GH114 (1): IFE09_00715 [QQZ52515.1]
GH135 (1): IFE09_32040 [QQZ57683.1]
GH154 (1): IFE09_31745 [QQZ57631.1]
GH158+CBM32 (1): IFE09_32120 [QQZ57698.1]
GH171 (1): IFE09_05845 [QQZ53232.1]
GH178 (1): IFE09_09215 [QQZ53787.1]
GH184 (2): IFE09_23865 [QQZ56305.1]; IFE09_26080 [QQZ56696.1]
GH193 (1): IFE09_23660 [QQZ56266.1]
GHnc (5): IFE09_23300 [QQZ56203.1]; IFE09_00915 [QQZ52533.1]; IFE09_06670 [QQZ53364.1]; IFE09_32905 [QQZ57801.1]; IFE09_31070 [QQZ57524.1]
GHnc+CBM50 (2): IFE09_13595 [QQZ54533.1]; IFE09_13600 [QQZ54534.1]
GT1 (2): IFE09_03795 [QQZ52910.1]; IFE09_28990 (MgT) [QQZ57185.1]
GT2 (18): IFE09_28395 [QQZ57084.1]; IFE09_10580 [QQZ54013.1]; IFE09_22600 [QQZ56083.1]; IFE09_25135 [QQZ56534.1]; IFE09_10225 [QQZ53958.1]; IFE09_18055 [QQZ55308.1]; IFE09_13320 [QQZ54486.1]; IFE09_02280 [QQZ52691.1]; IFE09_16755 [QQZ55075.1]; IFE09_11840 [QQZ54238.1]; IFE09_34200 [QQZ57983.1]; IFE09_10660 [QQZ54028.1]; IFE09_04480 [QQZ53019.1]; IFE09_12195 [QQZ54299.1]; IFE09_13025 [QQZ54437.1]; IFE09_23545 [QQZ56246.1]; IFE09_13040 [QQZ54440.1]; IFE09_32570 [QQZ57760.1]
GT4 (12): IFE09_13030 [QQZ54438.1]; IFE09_06325 [QQZ53313.1]; IFE09_08295 [QQZ53640.1]; IFE09_06520 [QQZ53343.1]; IFE09_04925 [QQZ53094.1]; IFE09_24065 [QQZ56342.1]; IFE09_32455 (GlgA) [QQZ57741.1]; IFE09_28370 [QQZ57079.1]; IFE09_19415 (MshA) [QQZ55528.1]; IFE09_28390 [QQZ57083.1]; IFE09_32965 [QQZ57808.1]; IFE09_10645 [QQZ54025.1]
GT20 (1): IFE09_19705 [QQZ55580.1]
GT28 (1): IFE09_08040 (MurG) [QQZ53600.1]
GT35 (1): IFE09_25270 (GlgP) [QQZ56560.1]
GT39 (1): IFE09_14075 [QQZ54619.1]
GT51 (3): IFE09_17555 [QQZ55217.1]; IFE09_15835 [QQZ54915.1]; IFE09_23350 [QQZ56213.1]
GT81 (1): IFE09_19710 [QQZ55581.1]
GT87 (1): IFE09_09320 [QQZ53804.1]
GT119 (3): IFE09_10700 (RodA) [QQZ54035.1]; IFE09_17295 [QQZ55169.1]; IFE09_24760 [QQZ56469.1]
GTnc (6): IFE09_31355 [QQZ58439.1]; IFE09_10640 [QQZ54024.1]; IFE09_13260 [QQZ54476.1]; IFE09_19780 [QQZ58283.1]; IFE09_13035 [QQZ54439.1]; IFE09_09040 [QQZ53762.1]
PL1 (2): IFE09_14650 [QQZ54716.1]; IFE09_14645 [QQZ54715.1]
PL31 (1): IFE09_07465 [QQZ53503.1]
PLnc (1): IFE09_19425 [QQZ55530.1]
CE1 (1): IFE09_25515 [QQZ56598.1]
CE4 (3): IFE09_00200 [QQZ52464.1]; IFE09_24665 [QQZ56452.1]; IFE09_15575 [QQZ54868.1]
CE4+GT2 (1): IFE09_12895 [QQZ54416.1]
CE9 (1): IFE09_19680 (NagA) [QQZ55575.1]
CE14 (2): IFE09_23770 (MshB) [QQZ56288.1]; IFE09_23015 (McA) [QQZ56152.1]
AA10 (5): IFE09_06165 [QQZ53287.1]; IFE09_12175 [QQZ54297.1]; IFE09_00855 [QQZ52527.1]; IFE09_11990 [QQZ54264.1]; IFE09_00160 [QQZ52456.1]
AA10+CBM2 (1): IFE09_00210 [QQZ52466.1]
CBM2+GH18 (3): IFE09_00330 [QQZ52479.1]; IFE09_24970 [QQZ56505.1]; IFE09_12040 [QQZ54273.1]
CBM3+GHnc (1): IFE09_29465 [QQZ57266.1]
CBM5+GH19 (1): IFE09_16055 [QQZ54952.1]
CBM6 (3): IFE09_09675 [QQZ53866.1]; IFE09_30610 [QQZ57449.1]; IFE09_31555 [QQZ57601.1]
CBM11+GH3 (1): IFE09_25935 [QQZ56669.1]
CBM12 (2): IFE09_15540 [QQZ54863.1]; IFE09_15535 [QQZ58218.1]
CBM13 (5): IFE09_25995 [QQZ56680.1]; IFE09_33430 [QQZ57881.1]; IFE09_23370 [QQZ56217.1]; IFE09_29920 [QQZ57345.1]; IFE09_30540 [QQZ57436.1]
CBM13+GH55 (1): IFE09_29925 [QQZ58416.1]
CBM16+GH18 (2): IFE09_26615 [QQZ56788.1]; IFE09_23155 [QQZ58344.1]
CBM32+CBM32+CBM32+GH87 (1): IFE09_01975 [QQZ52653.1]
CBM32+CBM32+GH16 (1): IFE09_01450 [QQZ52588.1]
CBM32+GH158+CBM32 (1): IFE09_12450 [QQZ54344.1]
CBM32+GH55 (1): IFE09_12455 [QQZ54345.1]
CBM32+GH87 (1): IFE09_33180 [QQZ57841.1]
CBM35 (3): IFE09_19670 [QQZ55573.1]; IFE09_32480 [QQZ57745.1]; IFE09_28860 [QQZ57163.1]
CBM48+GH13 (3): IFE09_28915 (TreZ) [QQZ57173.1]; IFE09_28955 (GlgX) [QQZ57179.1]; IFE09_25250 (GlgB) [QQZ56556.1]
CBM50 (2): IFE09_31425 [QQZ57580.1]; IFE09_25440 [QQZ56586.1]
CBM67+GH78 (1): IFE09_32780 [QQZ58454.1]
CBMnc+GH92 (1): IFE09_28570 [QQZ57115.1]